Butanoate metabolism in Escherichia coli ERR1203920
Subsystem of AGORA2 Escherichia coli ERR1203920, a genome-scale metabolic model of Escherichia coli ERR1203920, version 2.01. It holds 9 reactions and 10 genes.

1. (S)-3-Hydroxybutanoyl-coa[c] 3-epimerase, EC 5.1.2.3
   (S)-3-hydroxybutanoyl-CoA(4-) <=> (R)-3-hydroxybutanoyl-CoA(4-)  (cytosol)
   Genes: ERR1203920.contigs.RAST.CDS.1173 or ERR1203920.contigs.RAST.CDS.454
   MetaNetX MNXR6494

2. Acetyl-CoA:acetoacetyl-CoA transferase, reversible, EC 2.8.3.8
   Acetoacetyl-CoA + Acetate <=> Acetoacetate + Acetyl-CoA  (cytosol)
   Genes: (ERR1203920.contigs.RAST.CDS.4004 or ERR1203920.contigs.RAST.CDS.3470) and (ERR1203920.contigs.RAST.CDS.3471 or ERR1203920.contigs.RAST.CDS.4004)
   MetaNetX MNXR340

3. (R)-3-Hydroxybutanoate:NAD+ oxidoreductase, EC 1.1.1.30
   (R)-3-hydroxybutyrate + NAD+ <=> Acetoacetate + H+ + NADH  (cytosol)
   Genes: ERR1203920.contigs.RAST.CDS.1272
   MetaNetX MNXR943

4. Acetyl-CoA:butyrate-CoA transferase, reversible, EC 2.8.3.8
   Acetate + Butanoyl-CoA <=> Acetyl-CoA + Butyrate  (cytosol)
   Genes: (ERR1203920.contigs.RAST.CDS.3471 or ERR1203920.contigs.RAST.CDS.4004) and (ERR1203920.contigs.RAST.CDS.4004 or ERR1203920.contigs.RAST.CDS.3470)
   MetaNetX MNXR980

5. glutaryl-CoA dehydrogenase, EC 1.3.8.6
   FAD + glutaryl-CoA(5-) + H+ => crotonoyl-CoA(4-) + CO2 + FADH2  (cytosol)
   MetaNetX MNXR83034

6. acyl-CoA dehydrogenase (butanoyl-CoA), EC 1.3.8.1
   crotonoyl-CoA(4-) + H+ + NADH <=> Butanoyl-CoA + NAD+  (cytosol)
   Genes: ERR1203920.contigs.RAST.CDS.2881
   MetaNetX MNXR410

7. malate decarboxylating oxidoreductase (decarboxylating), EC 1.1.1.83
   D-Malate + NAD+ => CO2 + NADH + Pyruvate  (cytosol)
   Genes: ERR1203920.contigs.RAST.CDS.3890 and ERR1203920.contigs.RAST.CDS.3890
   MetaNetX MNXR3382

8. succinate-semialdehyde dehydrogenase (NAD), reversible, EC 1.2.1.16, 1.2.1.24
   H2O + NAD+ + Succinic semialdehyde <=> 2 H+ + NADH + Succinate  (cytosol)
   Genes: ERR1203920.contigs.RAST.CDS.4137
   MetaNetX MNXR4909

9. succinate-semialdehyde dehydrogenase (NADP), reversible, EC 1.2.1.16
   H2O + NADP+ + Succinic semialdehyde <=> 2 H+ + NADPH + Succinate  (cytosol)
   Genes: ERR1203920.contigs.RAST.CDS.518
   MetaNetX MNXR4910